Protein homeostasis > autophagy > phagophore expansion > membrane shuttling > ATG9-2-18 membrane-recruiting complex
Setaria italica, MapMan bin assignment (PLAZA 5.0)

Identifier: 19.3.3.5.1
Parent bin: Protein homeostasis > autophagy > phagophore expansion > membrane shuttling
Child terms with annotated genes: Protein homeostasis > autophagy > phagophore expansion > membrane shuttling > ATG9-2-18 membrane-recruiting complex > component ATG9 (2); Protein homeostasis > autophagy > phagophore expansion > membrane shuttling > ATG9-2-18 membrane-recruiting complex > component ATG2 (1); Protein homeostasis > autophagy > phagophore expansion > membrane shuttling > ATG9-2-18 membrane-recruiting complex > component ATG18 (6)

Protein homeostasis > autophagy > phagophore expansion > membrane shuttling > ATG9-2-18 membrane-recruiting complex > component ATG9 (2):
- Seita.9G469500
- Seita.9G189200

Protein homeostasis > autophagy > phagophore expansion > membrane shuttling > ATG9-2-18 membrane-recruiting complex > component ATG2 (1):
- Seita.4G118900

Protein homeostasis > autophagy > phagophore expansion > membrane shuttling > ATG9-2-18 membrane-recruiting complex > component ATG18 (6):
- Seita.1G348000
- Seita.3G100300
- Seita.3G247300
- Seita.5G118500
- Seita.5G343900
- Seita.5G442100
